UMP biosynthesis via de novo pathway in Enterococcus quebecensis

Class: Pyrimidine metabolism. Proteins placed by automatic annotation (unreviewed entries).

Sub-pathway: (S)-dihydroorotate from bicarbonate
Step 1 of 3: carbamoyl-phosphate synthase (glutamine-hydrolyzing) (EC 6.3.5.5); glutaminase (EC 3.5.1.2). Genes: carA (BCR23_11320, A0A1E5GQW6)
  hydrogencarbonate + L-glutamine + 2 ATP + H2O = carbamoyl phosphate + L-glutamate + 2 ADP + phosphate + 2 H(+) [RHEA:18633]
  L-glutamine + H2O = L-glutamate + NH4(+) [RHEA:15889]
Step 1 of 3: carbamoyl-phosphate synthase (glutamine-hydrolyzing) (EC 6.3.5.5); carbamoyl-phosphate synthase (ammonia) (EC 6.3.4.16). Genes: carB (BCR23_11325, A0A1E5GQK8)
  hydrogencarbonate + L-glutamine + 2 ATP + H2O = carbamoyl phosphate + L-glutamate + 2 ADP + phosphate + 2 H(+) [RHEA:18633]
  hydrogencarbonate + NH4(+) + 2 ATP = carbamoyl phosphate + 2 ADP + phosphate + 2 H(+) [RHEA:18029]
Step 2 of 3: aspartate carbamoyltransferase (EC 2.1.3.2). Genes: pyrB (BCR23_11310, A0A1E5GQH0)
  carbamoyl phosphate + L-aspartate = N-carbamoyl-L-aspartate + phosphate + H(+) [RHEA:20013]
Step 3 of 3: dihydroorotase (EC 3.5.2.3). Genes: pyrC (BCR23_11315, A0A1E5GQS2)
  (S)-dihydroorotate + H2O = N-carbamoyl-L-aspartate + H(+) [RHEA:24296]

Sub-pathway: orotate from (S)-dihydroorotate (NAD(+) route)
Step 1 of 1: dihydroorotate dehydrogenase (NAD(+)) (EC 1.3.1.14). Genes: pyrD (BCR23_11335, A0A1E5GQH3)
  (S)-dihydroorotate + NAD(+) = orotate + NADH + H(+) [RHEA:13513]
  (S)-dihydroorotate + A = orotate + AH2 [RHEA:18073]

Sub-pathway: UMP from orotate
Step 1 of 2: orotate phosphoribosyltransferase (EC 2.4.2.10). Genes: pyrE (BCR23_11345, A0A1E5GRX5)
  orotidine 5'-phosphate + diphosphate = orotate + 5-phospho-alpha-D-ribose 1-diphosphate [RHEA:10380]
Step 2 of 2: orotidine-5'-phosphate decarboxylase (EC 4.1.1.23). Genes: pyrF (BCR23_11340, A0A1E5GQM2)
  orotidine 5'-phosphate + H(+) = UMP + CO2 [RHEA:11596]

Not placed at a step:
Other members. Genes: pyrK (BCR23_11330, A0A1E5GQJ3)
